Developmental Biology

Organism: Canis familiaris
Source: Reactome R-CFA-1266738

Inferred computationally, by protein orthology, from the curated human pathway; names of forms and residue numbers follow that pathway's proteins.

Contains the pathways:
- Myogenesis
- Nervous system development
- LGI-ADAM interactions
- Regulation of beta-cell development
- Signaling by NODAL
- Keratinization
- Gastrulation
- Transcriptional regulation of granulopoiesis
- Adipogenesis
- MITF-M-regulated melanocyte development

Members (sub-pathways included) (371): A0A8I3NMM1, A0A8I3P9Q7, A0A8I3PEZ2, A0A8I3PVV6, ABL1, ACTG1, ACTR2, ACTR3, ADAM11, ADAM22, ADAM23, ADGRG6, AIMP1, AIMP2, AKAP5, AKT3, ANK1, AP2A1, AP2A2, AP2M1, AP2S1, APH1A, APH1B, ARHGAP35, ARHGEF11, ARHGEF12, ARHGEF28, ARHGEF7, ARPC1A, ARPC1B, ARPC2, ARPC3, ARPC5, BNIP2, BOC, CACNG2, CACNG3, CACNG4, CACNG8, CAPN1, CAPNS1, CASP14, CD72, CDC42, CDH15, CDH2, CDH4, CDK5, CDK5R1, CDON, CHCHD6, CLTA, CLTB, CLTC, CLTCL1, COL4A1, COL4A2, COL9A1, COL9A2, COL9A3, CREB1, CREBBP, CRMP1, CSF1, CSTA, CTNNA1, CTNNB1, DAB1, DAG1, DARS1, DCC, DLG4, DNM1, DOCK1, DOK1, DOK2, DOK4, DOK5, DOK6, DPYSL2, DPYSL3, DPYSL4, DPYSL5, DSC2, DSC3, DSCAM, DSCAML1, DSG1, DSG2, DSG3, DSG4, DSP, EEF1E1, EFNA1, EFNA2, EFNA3, EFNA4, EFNA5, EFNB1, EFNB3, EP300, EPHA1, EPHA10, EPHA2, EPHA3, EPHA4, EPHA5, EPHA7, EPHA8, EPHB2, EPHB3, EPHB4, EPHB6, EPRS1, ERBB2, EVPL, EZR, FARP2, FES, FLG, FOXO1, FOXO3, FRS2, FURIN, FYN, GAB1, GAB2, GAP43, GDNF, GFRA1, GFRA2, GFRA4, GIT1, GPC1, GRB10, GRB2, GRB7, GRIN1, GRIN2B, GSK3B, HDAC1, HDAC3, HRAS, HSP90AA1, HSP90AB1, IARS1, IRS2, ITSN1, JUP, KALRN, KARS1, KAZN, KIT, KITLG, KLK12, KLK13, KLK14, KRAS, KRT10, KRT12, KRT15, KRT18, KRT20, KRT23, KRT24, KRT25, KRT26, KRT27, KRT28, KRT3, KRT31, KRT32, KRT33B, KRT34, KRT35, KRT36, KRT37, KRT38, KRT39, KRT40, KRT41, KRT6A, KRT72, KRT73, KRT74, KRT76, KRT77, KRT78, KRT80, KRT81, KRT82, KRT83, KRT84, KRT85, KRT9, KRTAP11-1, KRTAP13-3, KRTAP24-1, KRTAP3-1, KRTAP8-1, LARS1, LEF1, LGI1, LGI2, LGI3, LGI4, LIMK1, LIPJ, LIPK, LIPM, LIPN, LOC100684571, LOC100685322, LOC100685403, LOC100686265, LOC100856339, LOC102151268, LOC102151404, LOC102151604, LOC102151831, LOC102157302, LOC119873184, LOC119876865, LOC119877302, LOC610887, LYN, LYPLA2, MAP2K2, MAPK1, MAPK11, MAPK12, MAPK14, MAPK3, MAPK7, MARK3, MARS1, MET, MITF, MLPH, MMP2, MMP9, MYL12A, MYO5A, MYO9B, MYRIP, Madh3, NCAM1, NCK1, NCK2, NCOR1, NCOR2, NCSTN, NFASC, NGEF, NRAS, NRP1, NRTN, NTN4, PAK1, PAK2, PAK3, PCSK6, PDLIM7, PERP, PI3, PIK3CA, PIK3CB, PIK3CD, PIK3R1, PIK3R2, PIP5K1C, PKP1, PKP2, PKP3, PKP4, PLCG1, PLXNA3, PLXNA4, PLXNB1, PLXNB3, PLXNC1, PLXND1, PPARG, PPL, PRKCA, PRKCQ, PRSS8, PSEN1, PSEN2, PSENEN, PSPN, PTK2, PTPN11, PTPRA, PTPRC, QARS1, RAB27A, RAC1, RAP1GAP, RARA, RARS1, RASA1, RELN, RET, RHOC, RND1, ROBO3, ROCK1, ROCK2, RPS6KA1, RPS6KA5, RPTN, RRAS, RXRA, SEMA3A, SEMA3E, SEMA4A, SEMA4D, SEMA5A, SEMA6D, SEMA7A, SH3GL2, SH3KBP1, SHANK3, SHC1, SHC3, SIN3A, SIRT1, SLIT2, SLIT3, SMAD2, SMAD4, SOS1, SOX10, SPAG9, SPINK6, SPTA1, SPTAN1, SPTB, SPTBN1, SPTBN2, SPTBN5, SRC, ST8SIA2, STX1A, STX1B, SYTL2, TBX3, TCF7, TCF7L1, TCF7L2, TCHH, TFAP2A, TFAP2B, TFAP2C, TGM1, TIAM1, TLN1, TNFSF11, TREM2, TYROBP, UNC5A, USF1, VAV2, VAV3, VLDLR, WASL, WNT3A, XPO1, YES1, efnB2